FMN biosynthesis in Altericroceibacterium indicum

Class: Cofactor biosynthesis. Proteins placed by automatic annotation (unreviewed entries).

Sub-pathway: FMN from riboflavin (ATP route)
Step 1 of 1: riboflavin kinase (EC 2.7.1.26); FAD synthase (EC 2.7.7.2). Genes: GRI39_14165 (A0A845AD52)
  riboflavin + ATP = FMN + ADP + H(+) [RHEA:14357]
  FMN + ATP + H(+) = FAD + diphosphate [RHEA:17237]
